L-isoleucine biosynthesis in Streptomyces kaniharaensis

Class: Amino-acid biosynthesis. Proteins placed by automatic annotation (unreviewed entries).

Sub-pathway: 2-oxobutanoate from pyruvate
Step 1 of 3: (R)-citramalate synthase (EC 2.3.3.21). Genes: F7Q99_18085 (A0A6N7KRT3)
  pyruvate + acetyl-CoA + H2O = (3R)-citramalate + CoA + H(+) [RHEA:19045]

Sub-pathway: L-isoleucine from 2-oxobutanoate
Step 1 of 4: acetolactate synthase (EC 2.2.1.6). Genes: ilvN (F7Q99_18050, A0A6N7KVV3), F7Q99_18045 (A0A6N7KX18)
  2 pyruvate + H(+) = (2S)-2-acetolactate + CO2 [RHEA:25249]
Step 2 of 4: ketol-acid reductoisomerase (NADP(+)) (EC 1.1.1.86); ketol-acid reductoisomerase [NAD(P)(+)] (EC 1.1.1.383). Genes: ilvC (F7Q99_18055, A0A6N7KTK0)
  (2R)-2,3-dihydroxy-3-methylbutanoate + NADP(+) = (2S)-2-acetolactate + NADPH + H(+) [RHEA:22068]
  (2R,3R)-2,3-dihydroxy-3-methylpentanoate + NADP(+) = (S)-2-ethyl-2-hydroxy-3-oxobutanoate + NADPH + H(+) [RHEA:13493]
Step 3 of 4: dihydroxy-acid dehydratase (EC 4.2.1.9). Genes: ilvD (F7Q99_15060, A0A6N7KQ44)
  (2R)-2,3-dihydroxy-3-methylbutanoate = 3-methyl-2-oxobutanoate + H2O [RHEA:24809]
  (2R,3R)-2,3-dihydroxy-3-methylpentanoate = (S)-3-methyl-2-oxopentanoate + H2O [RHEA:27694]
Step 4 of 4: branched-chain-amino-acid transaminase (EC 2.6.1.42). Genes: F7Q99_18080 (A0A6N7KRI0)
  L-valine + 2-oxoglutarate = 3-methyl-2-oxobutanoate + L-glutamate [RHEA:24813]
  L-isoleucine + 2-oxoglutarate = (S)-3-methyl-2-oxopentanoate + L-glutamate [RHEA:24801]
  L-leucine + 2-oxoglutarate = 4-methyl-2-oxopentanoate + L-glutamate [RHEA:18321]

Not placed at a step:
Other members. Genes: F7Q99_16240 (A0A6N7KQF3)
